Proline biosynthesis in Saccharophagus degradans 2-40

Genome GCF_000013665.1 (Gammaproteobacteria); 3 of 4 orthologous groups present.

- ProB, Glutamate 5-kinase (COG0263; EC 2.7.2.11): SDE_RS05320 (WP_011467493.1, 373 aa)
- ProA, Gamma-glutamyl phosphate reductase (COG0014; EC 1.2.1.41): SDE_RS17500 (WP_041324857.1, 422 aa)
- ProC, Pyrroline-5-carboxylate reductase (COG0345; EC 1.5.1.2): SDE_RS19025 (WP_011470112.1, 285 aa)
Not found in this genome: OCDMu (COG2423)
